Nitrogen metabolism in Nonomuraea jiangxiensis CGMCC 4 6533
Subsystem of EMBL GEMs Nonomuraea jiangxiensis CGMCC 4 6533, a genome-scale metabolic model of Nonomuraea jiangxiensis CGMCC 4 6533. It holds 10 reactions and 16 genes.
The model file names no subsystems; reactions are grouped by the subsystem or pathway that their identifiers have in BiGG, VMH, KEGG or MetaCyc, so a group may be only a fragment of its pathway.

1. Allantoinase (ALLTN), EC 3.5.2.5
   Allantoin + H2O → Allantoate + H+  (cytosol)
   Genes: WP_090936076.1 or WP_090942939.1 or WP_090945907.1 or WP_090946161.1 or WP_090946411.1

2. Carbamate kinase (CBMKr), EC 2.7.2.2
   ATP + CO2 + Ammonium ⇌ ADP + Carbamoyl phosphate + 2 H+  (cytosol)
   Genes: WP_090930623.1

3. Cyanate aminohydrolase (CYNTAH), EC 4.2.1.104
   Cyanate + 3 H+ + Bicarbonate → 2 CO2 + Ammonium  (cytosol)
   Genes: WP_090944059.1

4. GLYCL 2 (GLYCL_2), EC 2.1.2.10
   CO2 + 5,10-Methylenetetrahydrofolate + NADH + Ammonium → Glycine + NAD+ + 5,6,7,8-Tetrahydrofolate  (cytosol)
   Genes: WP_090930775.1 or WP_090935748.1

5. Carboxylic acid dissociation (H2CO3D)
   CO2 + H2O ⇌ Carbonic acid  (cytosol)
   Genes: WP_090929164.1 or WP_090929262.1

6. Nitric oxide dioxygenase (NODOx), EC 1.14.12.17
   NADH + 2 Nitric oxide + 2 O2 → H+ + NAD+ + 2 Nitrate  (cytosol)
   Genes: WP_090934763.1

7. Ferredoxin-nitrate reductase (NAR_syn), EC 1.7.7.2
   2 H+ + Nitrate + 2 Reduced ferredoxin → H2O + Nitrite + 2 Oxidized ferredoxin  (cytosol)
   Genes: WP_090945189.1

8. Nitrite reductase (NADH) (NTRIRx)
   4 H+ + 3 NADH + Nitrite → H2O + 3 NAD+ + Ammonium hydroxide  (cytosol)
   Genes: WP_090929550.1 and WP_090946940.1 and WP_090946941.1

9. Nitrite reductase (NADPH) (NTRIRy), EC 1.7.1.4
   4 H+ + 3 NADPH + Nitrite → H2O + 3 NADP+ + Ammonium hydroxide  (cytosol)
   Genes: WP_090929550.1 and WP_090946940.1 and WP_090946941.1

10. Ureidoglycolate hydrolase (UGLYCH), EC 3.5.3.19
   2 H+ + H2O + (-)-Ureidoglycolate → CO2 + Glyoxylate + 2 Ammonium  (cytosol)